L-proline biosynthesis I

Organism: Zea mays CML333
Source: MaizeGDB_E2P2_CML333 E2P2 pathway table (computationally predicted pathway/genome database)

Reaction steps:
1. L-glutamate + ATP => γ-L-glutamyl 5-phosphate + ADP (EC 2.7.2.11; GLUTKIN-RXN)
   enzyme: glutamate 5-kinase, encoded by Zm00026ab034200, Zm00026ab094380, Zm00026ab138420, Zm00026ab185540, Zm00026ab292600, Zm00026ab351020, Zm00026ab370330
2. γ-L-glutamyl 5-phosphate + NADPH + H+ => L-glutamate 5-semialdehyde + phosphate + NADP+ (EC 1.2.1.41; GLUTSEMIALDEHYDROG-RXN)
   enzyme: glutamate-5-semialdehyde dehydrogenase, encoded by Zm00026ab034200, Zm00026ab094380, Zm00026ab138420, Zm00026ab185540, Zm00026ab292600, Zm00026ab351020, Zm00026ab370330
3. L-glutamate 5-semialdehyde <=> H+ + H2O + (S)-1-pyrroline-5-carboxylate (SPONTPRO-RXN; spontaneous)
4. (S)-1-pyrroline-5-carboxylate + NAD(P)H + 2 H+ => L-proline + NAD(P)+ (EC 1.5.1.2; PYRROLINECARBREDUCT-RXN)
   enzyme: pyrroline-5-carboxylate reductase, encoded by Zm00026ab141610, Zm00026ab384260

Genes (9): Zm00026ab034200, Zm00026ab094380, Zm00026ab138420, Zm00026ab185540, Zm00026ab292600, Zm00026ab351020, Zm00026ab370330, Zm00026ab141610, Zm00026ab384260

Identifier: PROSYN-PWY
Pathway class: L-proline Biosynthesis
Linked pathways: L-glutamate -> L-glutamate Biosynthesis
Evidence in the reference record: experimental
